Organism: Mycobacterium heckeshornense. Proteins placed by automatic annotation (unreviewed entries).

Member: 3-hydroxyacyl-CoA dehydrogenase (EC 1.1.1.35). Genes: fadB (MHEC_09450, A0A2G8B7R0)
  a (3S)-3-hydroxyacyl-CoA + NAD(+) = a 3-oxoacyl-CoA + NADH + H(+) [RHEA:22432]
Other members. Genes: echA21 (MHEC_02170, A0A7R7TSP9)

Pathway: fatty acid beta-oxidation (lipid metabolism) in Mycobacterium heckeshornense.
